MapMan bin: Photosynthesis > photophosphorylation > photosystem II > assembly > assembly factor (Psb32)
Species: Secale cereale
Database: MapMan bin assignment (PLAZA 5.0)
Identifier: 1.1.1.3.12
Parent bin: Photosynthesis > photophosphorylation > photosystem II > assembly

Genes assigned to this bin (1):
- GWHGASIY003320
